MapMan bin: Coenzyme metabolism > prenylquinone biosynthesis
Species: Secale cereale
Database: MapMan bin assignment (PLAZA 5.0)
Identifier: 7.8
Parent bin: Coenzyme metabolism
Child terms with annotated genes: Coenzyme metabolism > prenylquinone biosynthesis > 4-hydroxybenzoate biosynthesis (7); Coenzyme metabolism > prenylquinone biosynthesis > solanesyl diphosphate synthase activities (3); Coenzyme metabolism > prenylquinone biosynthesis > ubiquinone biosynthesis (7); Coenzyme metabolism > prenylquinone biosynthesis > plastoquinone biosynthesis (8); Coenzyme metabolism > prenylquinone biosynthesis > accessory protein activities (4)

Coenzyme metabolism > prenylquinone biosynthesis > 4-hydroxybenzoate biosynthesis (7):
GWHGASIY005747, GWHGASIY007072, GWHGASIY007074, GWHGASIY031452, GWHGASIY031454, GWHGASIY032859, GWHGASIY043871

Coenzyme metabolism > prenylquinone biosynthesis > solanesyl diphosphate synthase activities (3):
GWHGASIY005384, GWHGASIY029715, GWHGASIY040888

Coenzyme metabolism > prenylquinone biosynthesis > ubiquinone biosynthesis (7):
GWHGASIY017644, GWHGASIY011284, GWHGASIY036589, GWHGASIY037145, GWHGASIY017633, GWHGASIY021759, GWHGASIY037143

Coenzyme metabolism > prenylquinone biosynthesis > plastoquinone biosynthesis (8):
- GWHGASIY004588
- GWHGASIY018092
- GWHGASIY032387
- GWHGASIY024244
- GWHGASIY040477
- GWHGASIY018078
- GWHGASIY025158
- GWHGASIY043245

Coenzyme metabolism > prenylquinone biosynthesis > accessory protein activities (4):
GWHGASIY011854, GWHGASIY020449, GWHGASIY021624, GWHGASIY031026
